# Cellular respiration > oxidative phosphorylation > NADH dehydrogenase complex > assembly > assembly factor (CIAF1)

Organism: Medicago truncatula
Source: MapMan bin assignment (PLAZA 5.0)

Genes assigned to this bin (1):
- Medtr1g026078

Identifier: 2.4.1.5.1
Parent bin: Cellular respiration > oxidative phosphorylation > NADH dehydrogenase complex > assembly
